MapMan bin: Protein biosynthesis > cytosolic ribosome > large subunit (LSU) > LSU processome component > LSG1 GTPase assembly factor
Species: Ostreococcus lucimarinus
Database: MapMan bin assignment (Mercator4 X4, Ensembl Plants 39)
Identifier: 17.1.1.2.5
Parent bin: Protein biosynthesis > cytosolic ribosome > large subunit (LSU) > LSU processome component

Genes assigned to this bin (1):
- OSTLU_2179 (hypothetical protein)
